UMP biosynthesis via salvage pathway in Legionella donaldsonii

Class: Pyrimidine metabolism. Proteins placed by automatic annotation (unreviewed entries).

Sub-pathway: UMP from uracil
Step 1 of 1: uracil phosphoribosyltransferase (EC 2.4.2.9). Genes: upp (NCTC13292_02374, A0A378JA47)
  UMP + diphosphate = 5-phospho-alpha-D-ribose 1-diphosphate + uracil [RHEA:13017]

Sub-pathway: UMP from uridine
Step 1 of 1: uridine/cytidine kinase (EC 2.7.1.48). Genes: udk_2 (NCTC13292_02262, A0A378JFY3)
  cytidine + ATP = CMP + ADP + H(+) [RHEA:24674]
  uridine + ATP = UMP + ADP + H(+) [RHEA:16825]
